# mRNA surveillance pathway - Fusarium falciforme
KEGG pathway ffc03015
Organism: Fusarium falciforme (Eukaryotes > Fungi > Ascomycetes > Sordariomycetes)
Genes are placed on KEGG's reference pathway by orthology. The organism may not use every step.
Class: Genetic Information Processing > Translation

Interactions and regulation (reference wiring, genes placed by orthology):
  NCS54_01142500 [NCBP1] binds NCS54_01042300 [NCBP2] and NCS54_00690800 [UPF1].
  NCS54_01011600 [CLP1] binds NCS54_01066200 [PCF11].
  The complex of NCS54_00808200 [FIP1L1] + NCS54_00123500 [CPSF3] + NCS54_00661400 [CPSF2] + NCS54_00178700 [CPSF1] + NCS54_00133100 [CPSF4] binds the complex of NCS54_00596200 [PFS2] + NCS54_01050200 [WDR82] + NCS54_00686700 [MPE1] + NCS54_00144100 [PPP1C]/NCS54_00589700 [PPP1C] + NCS54_00135500 [SSU72].
  NCS54_00111000 [SYMPK] binds the complex of NCS54_00114300 [CSTF2] + NCS54_00116800 [CSTF3].
  NCS54_00679900 [MSI] binds NCS54_00386500 [PABPC].
  NCS54_00569400 [ETF1] binds the complex of NCS54_00690800 [UPF1] + NCS54_01268500 [UPF2] + NCS54_00037200 [UPF3].
  The complex of NCS54_00690800 [UPF1] + NCS54_01268500 [UPF2] + NCS54_00037200 [UPF3] binds NCS54_00378300 [ERF3].
  NCS54_00378300 [ERF3] binds NCS54_00386500 [PABPC].
  NCS54_00291700 [HBS1] binds NCS54_00821800 [PELO].

Genes:
  NCS54_01142500: Hypothetical protein [K12882]
  NCS54_01042300: Nuclear cap-binding protein subunit 2 [K12883]
  NCS54_00037200: RRM domain-containing protein [K14328]
  NCS54_00179500: RRM domain-containing protein [K12876]
  NCS54_00792200: Hypothetical protein [K12877]
  NCS54_01181600: ATP-dependent RNA helicase FAL1 [K13025; EC 5.6.2.7]
  NCS54_00843200: Hypothetical protein [K14324]
  NCS54_00414600: RRM domain-containing protein [K14325]
  NCS54_00561500: RRM domain-containing protein [K12881]
  NCS54_00658100: RRM domain-containing protein [K12881]
  NCS54_00711400: Hypothetical protein [K18655; EC 5.6.2.7]
  NCS54_01151800: MRNA export factor GLE1 [K18723]
  NCS54_00096400: Hypothetical protein [K14284]
  NCS54_00417900: Hypothetical protein [K12812; EC 5.6.2.7]
  NCS54_00065900: Mago-bind domain-containing protein [K14294]
  NCS54_00076000: PWI domain-containing protein [K13171]
  NCS54_00383900: MRNA cap guanine-N7 methyltransferase [K00565; EC 2.1.1.56]
  NCS54_00680000: Polyadenylate-binding protein 2 [K14396]
  NCS54_00567400: Cleavage and polyadenylation specificity factor subunit 5 [K14397]
  NCS54_01052800: Poly(A) polymerase [K14376; EC 2.7.7.19]
  NCS54_01011600: MRNA cleavage and polyadenylation factor CLP1 [K14399; EC 2.7.1.78]
  NCS54_01066200: Hypothetical protein [K14400]
  NCS54_00178700: Cft1-like protein [K14401]
  NCS54_00661400: Cleavage and polyadenylation specificity factor subunit 2 [K14402]
  NCS54_00123500: Endoribonuclease YSH1 [K14403; EC 3.1.27.-]
  NCS54_00133100: MRNA 3'-end-processing protein YTH1 [K14404]
  NCS54_00808200: Pre-mRNA polyadenylation factor FIP1 [K14405]
  NCS54_00686700: Hypothetical protein [K15541]
  NCS54_00596200: Polyadenylation factor subunit 2 [K15542]
  NCS54_01050200: Hypothetical protein [K14962]
  NCS54_00144100: Serine/threonine-protein phosphatase [K06269; EC 3.1.3.16]
  NCS54_00589700: Serine/threonine-protein phosphatase [K06269; EC 3.1.3.16]
  NCS54_00135500: Protein-serine/threonine phosphatase [K15544; EC 3.1.3.16]
  NCS54_00114300: Hypothetical protein [K14407]
  NCS54_00116800: MRNA 3'-end-processing protein RNA14 [K14408]
  NCS54_00111000: SYMPK-PTA1-N domain-containing protein [K06100]
  NCS54_00679900: Hypothetical protein [K14411]
  NCS54_00386500: Polyadenylate-binding protein [K13126]
  NCS54_00569400: Eukaryotic peptide chain release factor subunit 1 [K03265]
  NCS54_00378300: Eukaryotic peptide chain release factor GTP-binding subunit [K03267]
  NCS54_00690800: Regulator-nonsense transcripts 1 [K14326; EC 5.6.2.5, 5.6.2.3]
  NCS54_01268500: Hypothetical protein [K14327]
  NCS54_00267000: Serine/threonine-protein phosphatase [K04382; EC 3.1.3.16]
  NCS54_01048200: Hypothetical protein [K03456]
  NCS54_00047400: Protein phosphatase PP2A regulatory subunit
  NCS54_00757300: Serine/threonine-protein phosphatase 2A 56 kDa regulatory subunit [K11584]
  NCS54_01176200: Serine/threonine-protein phosphatase 2A 56 kDa regulatory subunit [K11584]
  NCS54_00291700: Tr-type G domain-containing protein [K14416]
  NCS54_00821800: Protein DOM34-like protein [K06965]
